Organism: Marisediminicola antarctica ZS314, genome GCF_009930795.1 (Actinomycetota); 32 of 33 orthologous groups of one pathway present.

- RplA, Ribosomal protein L1 (COG0081): BHD05_RS00715 (WP_161884734.1, 229 aa)
- RplB, Ribosomal protein L2 (COG0090): BHD05_RS04670 (WP_161885402.1, 279 aa)
- RplC, Ribosomal protein L3 (COG0087): BHD05_RS04655 (WP_161885399.1, 216 aa)
- RplD, Ribosomal protein L4 (COG0088): BHD05_RS04660 (WP_161885400.1, 243 aa)
- RplE, Ribosomal protein L5 (COG0094): BHD05_RS04715 (WP_161885411.1, 197 aa)
- RplF, Ribosomal protein L6P/L9E (COG0097): BHD05_RS04725 (WP_161885413.1, 178 aa)
- RplI, Ribosomal protein L9 (COG0359): BHD05_RS02025 (WP_161884941.1, 150 aa)
- RplJ, Ribosomal protein L10 (COG0244): BHD05_RS00665 (WP_161884726.1, 171 aa)
- RplK, Ribosomal protein L11 (COG0080): BHD05_RS00720 (WP_161884735.1, 143 aa)
- RplL, Ribosomal protein L7/L12 (COG0222): BHD05_RS00660 (WP_161884725.1, 126 aa)
- RplM, Ribosomal protein L13 (COG0102): BHD05_RS04835 (WP_161885432.1, 148 aa)
- RplN, Ribosomal protein L14 (COG0093): BHD05_RS04705 (WP_161885409.1, 122 aa)
- RplO, Ribosomal protein L15 (COG0200): BHD05_RS04745 (WP_161885417.1, 237 aa)
- RplP, Ribosomal protein L16/L10AE (COG0197): BHD05_RS04690 (WP_161885406.1, 139 aa)
- RplQ, Ribosomal protein L17 (COG0203): BHD05_RS04820 (WP_161885430.1, 218 aa)
- RplR, Ribosomal protein L18 (COG0256): BHD05_RS04730 (WP_161885414.1, 123 aa)
- RplS, Ribosomal protein L19 (COG0335): BHD05_RS14500 (WP_161887061.1, 113 aa)
- RplT, Ribosomal protein L20 (COG0292): BHD05_RS13035 (WP_161886806.1, 128 aa)
- RplU, Ribosomal protein L21 (COG0261): BHD05_RS09035 (WP_161886138.1, 102 aa)
- RplV, Ribosomal protein L22 (COG0091): BHD05_RS04680 (WP_161885404.1, 134 aa)
- RplW, Ribosomal protein L23 (COG0089): BHD05_RS04665 (WP_161885401.1, 99 aa)
- RplX, Ribosomal protein L24 (COG0198): BHD05_RS04710 (WP_161885410.1, 116 aa)
- RplY, Ribosomal protein L25 (general stress protein Ctc) (COG1825): BHD05_RS06360 (WP_161885687.1, 209 aa)
- RpmA, Ribosomal protein L27 (COG0211): BHD05_RS09040 (WP_161886139.1, 89 aa)
- RpmB, Ribosomal protein L28 (COG0227): BHD05_RS02135 (WP_161884959.1, 78 aa)
- RpmC, Ribosomal protein L29 (COG0255): BHD05_RS04695 (WP_161885407.1, 114 aa)
- RpmD, Ribosomal protein L30/L7E (COG1841): BHD05_RS04740 (WP_161885416.1, 61 aa)
- RpmE, Ribosomal protein L31 (COG0254): BHD05_RS10805 (WP_161886435.1, 83 aa)
- RpmF, Ribosomal protein L32 (COG0333): BHD05_RS14635 (WP_161887084.1, 67 aa)
- RpmG, Ribosomal protein L33 (COG0267): BHD05_RS02140 (WP_161884960.1, 55 aa)
- RpmI, Ribosomal protein L35 (COG0291): BHD05_RS13040 (WP_161886807.1, 64 aa)
- RpmJ, Ribosomal protein L36 (COG0257): BHD05_RS04800 (WP_161885426.1, 37 aa)
Not found in this genome: RpmH (COG0230)

Pathway or system: Ribosome 50S subunit.
